A KEGG organism pathway
Organism: Bdellovibrio bacteriovorus Tiberius (Prokaryotes > Bacteria > Bdellovibrionota > Bdellovibrio)
The steps and any description are KEGG's general ones. This genome's genes are matched to them by orthology.

[Genes]
Bdt_0832: 16S ribosomal RNA [K01977]
rplA (Bdt_2915): large subunit ribosomal protein L1 [K02863]
rplJ (Bdt_2914): large subunit ribosomal protein L10 [K02864]
rplM (Bdt_0480): large subunit ribosomal protein L13 [K02871]
rplN (Bdt_2898): large subunit ribosomal protein L14 [K02874]
rplQ (Bdt_2886): large subunit ribosomal protein L17 [K02879]
rplR (Bdt_2894): large subunit ribosomal protein L18 [K02881]
rplS (Bdt_2077): large subunit ribosomal protein L19 [K02884]
rplB (Bdt_2904): large subunit ribosomal protein L2 [K02886]
rplT (Bdt_1614): large subunit ribosomal protein L20 [K02887]
rplU (Bdt_3717): large subunit ribosomal protein L21 [K02888]
rplV (Bdt_2902): large subunit ribosomal protein L22 [K02890]
rplX (Bdt_0890): large subunit ribosomal protein L24 [K02895]
rplY (Bdt_2624): large subunit ribosomal protein L25 [K02897]
rpmA (Bdt_3716): large subunit ribosomal protein L27 [K02899]
rpmC (Bdt_2900): large subunit ribosomal protein L29 [K02904]
rplC (Bdt_2906): large subunit ribosomal protein L3 [K02906]
rpmE (Bdt_0063): large subunit ribosomal protein L31 [K02909]
rpl32 (Bdt_1984): large subunit ribosomal protein L32 [K02911]
rplD (Bdt_2905): large subunit ribosomal protein L4 [K02926]
rplE (Bdt_2897): large subunit ribosomal protein L5 [K02931]
rplF (Bdt_2895): large subunit ribosomal protein L6 [K02933]
rplL (Bdt_2913): large subunit ribosomal protein L7/L12 [K02935]
rplI (Bdt_0031): large subunit ribosomal protein L9 [K02939]
rpsA (Bdt_1007): small subunit ribosomal protein S1 [K02945]
rpsA (Bdt_1175): small subunit ribosomal protein S1 [K02945]
rpsM (Bdt_2889): small subunit ribosomal protein S13 [K02952]
rpsO (Bdt_1545): small subunit ribosomal protein S15 [K02956]
rpsP (Bdt_2082): small subunit ribosomal protein S16 [K02959]
rpsQ (Bdt_2899): small subunit ribosomal protein S17 [K02961]
rpsS (Bdt_2903): small subunit ribosomal protein S19 [K02965]
rpsB (Bdt_3659): small subunit ribosomal protein S2 [K02967]
Bdt_1461: small subunit ribosomal protein S20 [K02968]
rpsU (Bdt_0223): small subunit ribosomal protein S21 [K02970]
rpsC (Bdt_2901): small subunit ribosomal protein S3 [K02982]
rpsD (Bdt_2888): small subunit ribosomal protein S4 [K02986]
Bdt_3041: small subunit ribosomal protein S4 [K02986]
rpsF (Bdt_0029): small subunit ribosomal protein S6 [K02990]
rpsG (Bdt_2909): small subunit ribosomal protein S7 [K02992]
rpsH (Bdt_2896): small subunit ribosomal protein S8 [K02994]
rpsI (Bdt_0482): small subunit ribosomal protein S9 [K02996]

The pathway described above: Ribosome - Bdellovibrio bacteriovorus Tiberius
KEGG pathway bbat03010
Class: Genetic Information Processing > Translation
